Pathway: Nucleotide excision repair - Phytobacter diazotrophicus
KEGG pathway pdz03420
Organism: Phytobacter diazotrophicus (Prokaryotes > Bacteria > Enterobacteria > Phytobacter)
The steps and any description are KEGG's general ones. This genome's genes are matched to them by orthology.
Class: Genetic Information Processing > Replication and repair

Nucleotide excision repair (NER) is a mechanism to recognize and repair bulky DNA damage caused by compounds, environmental carcinogens, and exposure to UV-light. In humans hereditary defects in the NER pathway are linked to at least three diseases: xeroderma pigmentosum (XP), Cockayne syndrome (CS), and trichothiodystrophy (TTD). The repair of damaged DNA involves at least 30 polypeptides within two different sub-pathways of NER known as transcription-coupled repair (TCR-NER) and global genome repair (GGR-NER). TCR refers to the expedited repair of lesions located in the actively transcribed strand of genes by RNA polymerase II (RNAP II). In GGR-NER the first step of damage recognition involves XPC-hHR23B complex together with XPE complex (in prokaryotes, uvrAB complex). The following steps of GGR-NER and TCR-NER are similar.

## Genes
* mfd (HHA33_12300): transcription-repair coupling factor [K03723; EC 5.6.2.4]
* uvrA (HHA33_00380): excinuclease ABC subunit UvrA [K03701]
* uvrB (HHA33_19890): excinuclease ABC subunit [K03702]
* uvrC (HHA33_11855): excinuclease ABC subunit UvrC [K03703]
* uvrD (HHA33_01120): DNA helicase II [K03657; EC 5.6.2.4]
* polA (HHA33_01980): DNA polymerase I [K02335; EC 2.7.7.7]
* ligB (HHA33_02710): NAD-dependent DNA ligase LigB [K01972; EC 6.5.1.2]
* ligA (HHA33_09305): NAD-dependent DNA ligase LigA [K01972; EC 6.5.1.2]
